# Glutathione metabolism - Mycoplasmopsis citelli
KEGG pathway mcit00480
Organism: Mycoplasmopsis citelli (Prokaryotes > Bacteria > Mycoplasmatota > Mycoplasmopsis)
Projected from a reference pathway through KEGG orthologs, so not all of it need apply to this organism.
Only part of this genome's gene assignments is listed here.
Class: Metabolism > Metabolism of other amino acids

Reactions
- Cys-Gly => Glycine + L-Cysteine. Cys-Gly + H2O <=> L-Cysteine + Glycine (R00899, EC 3.4.11.1). Catalysed by leucyl aminopeptidase: pepA_1 (NCTC10181_00612), pepA_2 (NCTC10181_00613).
- R-S-Cysteinylglycine => S-Substituted L-cysteine + Glycine. R-S-Cysteinylglycine + H2O <=> S-Substituted L-cysteine + Glycine (R04951, EC 3.4.11.1). Catalysed by leucyl aminopeptidase: pepA_1, pepA_2.
